Glyoxylate and dicarboxylate metabolism in Kamptonema sp. PCC 6506
Subsystem of Oscillatoria_sp__PCC_6506__Oscillatoria_sp__PCC_9029_net_KBase_model (jackmeersman/ComputationalBiologyResearch), a genome-scale metabolic model of Kamptonema sp. PCC 6506. It holds 11 reactions and 13 genes.
The model file names no subsystems; reactions are grouped by the subsystem or pathway that their identifiers have in BiGG, VMH, KEGG or MetaCyc, so a group may be only a fragment of its pathway.

1. Glycerate NAD oxidoreductase (rxn01280_c0), EC 1.1.1.60
   NAD + Glycerate <-> NADH + H+ + Tartronate semialdehyde  (cytosol_0)
   Genes: ((kb|g.595.peg.1621)) or ((kb|g.595.peg.1621))

2. Glycerate NADP oxidoreductase (rxn01281_c0), EC 1.1.1.60
   NADP + Glycerate <-> NADPH + H+ + Tartronate semialdehyde  (cytosol_0)
   Genes: ((kb|g.595.peg.1621)) or ((kb|g.595.peg.1621))

3. Oxalate:CoA ligase (AMP-forming) (rxn01135_c0), EC 6.2.1.8
   ATP + CoA + Oxalate <-> PPi + AMP + Oxalyl-CoA  (cytosol_0)
   Genes: kb|g.595.peg.1693

4. 4 hydroxy 2 oxoglutarate glyoxylate lyase pyruvate forming (rxn00328_c0), EC 4.1.3.16, 4.1.3.42
   4-Hydroxy-2-oxoglutarate <-> Pyruvate + Glyoxalate  (cytosol_0)
   Genes: ((kb|g.595.peg.5613) and (kb|g.595.peg.5613)) or ((kb|g.595.peg.5613))

5. 2 oxoglutarate glyoxylate succinaldehydetransferase decarboxylating (rxn00332_c0), EC 2.2.1.5
   CO2 + 2-Hydroxy-3-oxoadipate <-> 2-Oxoglutarate + Glyoxalate + H+  (cytosol_0)
   Genes: kb|g.595.peg.5995

6. L-Glutamate:ferredoxin oxidoreductase (transaminating) (rxn12822_c0), EC 1.4.7.1
   2 L-Glutamate + 2 Oxidizedferredoxin <-> 2-Oxoglutarate + L-Glutamine + 2 H+ + 2 Reducedferredoxin  (cytosol_0)
   Genes: kb|g.595.peg.1721

7. 10-Formyltetrahydrofolate amidohydrolase (rxn00691_c0), EC 3.5.1.10
   H2O + 10-Formyltetrahydrofolate -> Formate + H+ + Tetrahydrofolate  (cytosol_0)
   Genes: kb|g.595.peg.4034

8. Formate:NAD+ oxidoreductase (rxn00371_c0), EC 1.17.1.9, 1.2.1.2
   NAD + Formate -> NADH + CO2  (cytosol_0)
   Genes: ((kb|g.595.peg.1314 or kb|g.595.peg.515 or kb|g.595.peg.3765)) or ((kb|g.595.peg.3245))

9. glycine synthase (rxn00908_c0), EC 1.4.4.2, 1.8.1.4, 2.1.2.10
   NAD + Glycine + Tetrahydrofolate <-> NADH + CO2 + NH3 + 5-10-Methylenetetrahydrofolate  (cytosol_0)
   Genes: kb|g.595.peg.2530

10. 2-Phosphoglycolate phosphohydrolase (rxn00980_c0), EC 3.1.3.18
   H2O + 2-Phosphoglycolate -> Phosphate + Glycolate  (cytosol_0)
   Genes: kb|g.595.peg.4654

11. Glycolate oxygen 2 oxidoreductase (rxn00333_c0), EC 1.1.3.15
   O2 + Glycolate -> H2O2 + Glyoxalate  (cytosol_0)
   Genes: kb|g.595.peg.1939